EMBL GEMs Oceanobacillus oncorhynchi Oc5: Reactions with no subsystem
Organism: Oceanobacillus oncorhynchi Oc5
27 reactions and 21 genes.

reaction | equation | compartment | EC | gene rule | PMID
3 hydroxyacyl CoA dehydratase  3 hydroxydodecanoyl CoA | (S)-3-Hydroxydodecanoyl-CoA <-> H2O + Trans Dodec 2 enoyl CoA | cytosol | - | WP_042533823.1 or WP_084612983.1 | -
NAD(P)H-flavin oxidoreductase | Reduced FMN + NADP+ -> FMN + H+ + NADPH | cytosol | 1.5.1.39 | WP_042531059.1 or WP_042533691.1 | -
Ferredoxin : nadp reductase | H+ + NADH + 2 NADP+ + Ferredoxin (reduced form 4:2) -> NAD+ + 2 NADPH + Ferredoxin (oxidized form 4:2) | cytosol | - | WP_042532192.1 | -
Glutaredoxin reductase | Glutaredoxin (oxidized) + 2 Reduced glutathione -> Glutaredoxin (reduced) + Oxidized glutathione | cytosol | 1.8.4.2 | WP_042533222.1 | -
SCYSSL | 2 Reduced glutathione + S-Sulfo-L-cysteine <-> L-Cysteine + Oxidized glutathione + H+ + Sulfite | cytosol | - | - | -
O succinylhomoserine lyase  L cysteine | L-Cysteine + O-Succinyl-L-homoserine -> H+ + Succinate + L Cystathionine | cytosol | - | WP_042534535.1 | -
Cystathionine b lyase | H2O + L Cystathionine -> L-Homocysteine + Ammonium + Pyruvate | cytosol | - | - | -
Biomass reaction | 0.000215957 10-Formyltetrahydrofolate + 0.497466 L-Alanine + 0.000215957 S-Adenosyl-L-methionine + 0.286451 L-Arginine + 0.233442 L-Asparagine + 0.233442 L-Aspartate + 52.4155 ATP + 0.00504062 Calcium + 0.00504062 Chloride + 0.000557809 CoA + 9.68419e-05 Co2+ + 0.129292 CTP + 0.000686609 Cu2+ + 0.0886878 L-Cysteine + 0.0253397 DATP + 0.0261638 DCTP + 0.0261638 DGTP + 0.0253397 DTTP + 0.000215957 FAD + 0.00650293 Fe2+ + 0.00756142 Fe3+ + 0.254849 L-Glutamine + 0.254849 L-Glutamate + 0.59329 Glycine + 0.208303 GTP + 47.0666 H2O + 0.0917461 L-Histidine + 0.281354 L-Isoleucine + 0.189029 Potassium + 0.436303 L-Leucine + 0.332324 L-Lysine + 0.148832 L-Methionine + 0.00840103 Magnesium + 0.000215957 5,10-Methylenetetrahydrofolate + 0.000669178 Mn2+ + 9.68419e-05 Menaquinol 8 + 0.00177318 NAD+ + 0.000432883 NADP+ + 0.179414 L-Phenylalanine + 0.214074 L-Proline + 0.000215957 Pyridoxal 5'-phosphate + 0.000215957 Riboflavin + 0.208977 L-Serine + 0.004201 Sulfate + 0.000215957 5,6,7,8-Tetrahydrofolate + 0.000215957 Thiamine diphosphate + 0.245675 L-Threonine + 0.0550478 L-Tryptophan + 0.133541 L-Tyrosine + 0.0968419 Undecaprenyl-diphospho-N-acetylmuramoyl-(N-acetylglucosamine)-L-ala-D-glu-meso-2,6-diaminopimeloyl-D-ala-D-ala + 0.139553 UTP + 0.409798 L-Valine + 0.000330231 Zinc -> 52.2462 ADP + 52.2462 H+ + 52.242 Phosphate + 0.749462 Diphosphate | cytosol | - | - | -
Glutathione peroxidase | Oxidized glutathione + 2 H2O <-> 2 Reduced glutathione + Hydrogen peroxide | extracellular space | - | WP_042532312.1 | -
3 hydroxyacyl CoA dehydrogenase  acetoacetyl CoA | Acetoacetyl-CoA + H+ + NADH <-> NAD+ + S 3 Hydroxybutyryl CoA | cytosol | - | WP_042529443.1 or WP_042530537.1 | -
3 hydroxyacyl CoA dehydratase  3 hydroxybutanoyl CoA | S 3 Hydroxybutyryl CoA <-> Crotonoyl-CoA + H2O | cytosol | - | WP_042533823.1 or WP_084612983.1 | -
2-hydroxyhepta-2,4-diene-1,7-dioate isomerase | 2-Hydroxyhepta-2-4-dienedioate <-> 2-Oxohept-3-ene-1,7-dioate | cytosol | - | - | -
HOPNTAL3 | 4-Hydroxy-2-oxopentanoate -> Acetaldehyde + Pyruvate | cytosol | 4.1.3.39 | - | -
IMP cyclohydrolase | 5-Formamido-1-(5-phospho-D-ribosyl)imidazole-4-carboxamide -> H2O + IMP | cytosol | 3.5.4.10 | WP_042533030.1 | -
3-ketoacyl-CoA thiolase | 3-Oxohexanoyl-CoA + CoA -> Acetyl-CoA + Butanoyl-CoA | cytosol | 2.3.1.9 | WP_042529969.1 | -
Hydroxymethylglutaryl CoA synthase (ir) | Acetoacetyl-CoA + Acetyl-CoA + H2O -> CoA + H+ + Hydroxymethylglutaryl CoA | cytosol | 2.3.3.10 | WP_042535532.1 | -
Hydroxymethylglutaryl CoA reductase (ir) | 2 H+ + 2 NADPH + Hydroxymethylglutaryl CoA -> CoA + 2 NADP+ + R Mevalonate | cytosol | 1.1.1.34 | WP_042531041.1 | -
3-ketoacyl-CoA thiolase | 3-Oxooctanoyl-CoA + CoA -> Acetyl-CoA + Hexanoyl-CoA (n-C6:0CoA) | cytosol | 2.3.1.9 | WP_042529969.1 | -
3-ketoacyl-CoA thiolase | 3-Oxodecanoyl-CoA + CoA -> Acetyl-CoA + Octanoyl-CoA (n-C8:0CoA) | cytosol | 2.3.1.9 | WP_042529969.1 | -
3-ketoacyl-CoA thiolase | 3-Oxododecanoyl-CoA + CoA -> Acetyl-CoA + Decanoyl-CoA (n-C10:0CoA) | cytosol | 2.3.1.9 | WP_042529969.1 | -
3-ketoacyl-CoA thiolase | 3-Oxotetradecanoyl-CoA + CoA -> Acetyl-CoA + Dodecanoyl-CoA (n-C12:0CoA) | cytosol | 2.3.1.9 | WP_042529969.1 | -
3-ketoacyl-CoA thiolase | 3-Oxohexadecanoyl-CoA + CoA -> Acetyl-CoA + Tetradecanoyl-CoA (n-C14:0CoA) | cytosol | 2.3.1.9 | WP_042529969.1 | -
Methylmalonate semialdehyde dehydrogenase | CoA + NAD+ + 2R 2 Methyl 3 oxopropanoate -> CO2 + NADH + Propanoyl-CoA | cytosol | - | WP_042531759.1 | -
Nicotinate phosphoribosyltransferase | Nicotinate D-ribonucleotide + Diphosphate <-> H+ + Nicotinate + 5-Phospho-alpha-D-ribose 1-diphosphate | cytosol | - | WP_042531868.1 | -
NADH oxidase | H+ + NADH + O2 -> Hydrogen peroxide + NAD+ | cytosol | 1.6.3.3 | WP_042530974.1 and WP_042531172.1 | -
Phosphoglycerate kinase | 3-Phospho-D-glyceroyl phosphate + ADP <-> 3-Phospho-D-glycerate + ATP | cytosol | - | WP_042530412.1 | -
Phosphoglycerate mutase | 3-Phospho-D-glycerate <-> D-Glycerate 2-phosphate | cytosol | 5.4.2.12 | WP_042530415.1 or WP_042531815.1 | -

Genes: WP_042533823.1, WP_084612983.1, WP_042531059.1, WP_042533691.1, WP_042532192.1, WP_042533222.1, WP_042532312.1, WP_042529443.1, WP_042530537.1, WP_042531041.1, WP_042535532.1, WP_042533030.1, WP_042529969.1, WP_042531759.1, WP_042531868.1, WP_042530974.1, WP_042531172.1, WP_042530412.1, WP_042530415.1, WP_042531815.1, WP_042534535.1